MapMan bin: RNA processing > messenger ribonucleoparticle (mRNP) export > TREX/THO mRNP trafficking complex > helicase (UAP56)
Species: Fragaria vesca
Database: MapMan bin assignment (PLAZA 5.0)
Identifier: 16.10.1.3
Parent bin: RNA processing > messenger ribonucleoparticle (mRNP) export > TREX/THO mRNP trafficking complex

Genes assigned to this bin (2):
- FvH4_2g29210
- FvH4_6g29970
